Protein export - Streptococcus vestibularis
KEGG pathway svb03060
Organism: Streptococcus vestibularis (Prokaryotes > Bacteria > Bacilli > Streptococcus)
Genes are placed on KEGG's reference pathway by orthology. The organism may not use every step.
Class: Genetic Information Processing > Folding, sorting and degradation

The protein export is the active transport of proteins from the cytoplasm to the exterior of the cell, or to the periplasmic compartment in Gram-negative bacteria. The sec dependent pathway is the general protein export system that transports newly synthesized proteins into or across the cell membrane. The translocation channel is formed from a conserved trimeric membrane protein complex, called the Sec61/SecY complex. The twin-arginine translocation (Tat) pathway is another protein transport system that transports folded proteins in bacteria, archaea, and chloroplasts. Many Tat systems comprise three functionally different membrane proteins, TatA, TatB, and TatC, but TatA and TatE seem to have overlapping functions, with TatA having by far the more important role.

## Genes
* secY_1 (NCTC12167_01339): preprotein translocase subunit secY [K03076]
* secY_2 (NCTC12167_01847): preprotein translocase subunit SecY [K03076]
* secE (NCTC12167_00243): preprotein translocase SecE subunit [K03073]
* NCTC12167_00657: preprotein translocase subunit SecG [K03075]
* NCTC12167_00228: putative preprotein translocase, YajC subunit [K03210]
* yidC (NCTC12167_00282): membrane protein OxaA [K03217]
* misCA (NCTC12167_01753): preprotein translocase subunit YidC [K03217]
* secA_1 (NCTC12167_01335): protein translocase subunit secA [K03070; EC 7.4.2.8]
* secA_2 (NCTC12167_01666): preprotein translocase subunit SecA [K03070; EC 7.4.2.8]
* ffh (NCTC12167_00884): signal recognition particle protein [K03106; EC 3.6.5.4]
* ftsY (NCTC12167_01385): cell division protein FtsY [K03110]
* tatAd (NCTC12167_00990): sec-independent protein secretion pathway component [K03116]
* tatC (NCTC12167_00991): sec-independent protein translocase protein tatC [K03118]
* spsB (NCTC12167_01057): signal peptidase I [K03100; EC 3.4.21.89]
* lepB (NCTC12167_01707): signal peptidase I [K03100; EC 3.4.21.89]
* lspA (NCTC12167_00559): signal peptidase II [K03101; EC 3.4.23.36]
